Multi-process regulation > phosphatidylinositol and inositol phosphate system > biosynthesis > phosphatidylinositol kinase activities > phosphatidylinositol 3-phosphate 5-kinase (FAB1)
Citrus clementina, MapMan bin assignment (PLAZA 5.0)

Identifier: 27.5.1.4.4
Parent bin: Multi-process regulation > phosphatidylinositol and inositol phosphate system > biosynthesis > phosphatidylinositol kinase activities

Genes assigned to this bin (4):
Ciclev10010149m.g, LOC18036362, LOC18040635, LOC18053559
